Pentose phosphate pathway in Leclercia adecarboxylata USDA-ARS-USMARC-60222

Genome GCF_001518835.1 (Gammaproteobacteria); 8 of 8 orthologous groups present.

- Zwf, Glucose-6-phosphate dehydrogenase (COG0364; EC 1.1.1.49): APT61_RS08620 (WP_059307635.1, 491 aa)
  D-glucose 6-phosphate + NADP(+) = 6-phospho-D-glucono-1,5-lactone + NADPH + H(+)
- Pgl, 6-phosphogluconolactonase (COG0363; EC 3.1.1.31): APT61_RS16265 (WP_032617050.1, 266 aa)
  6-phospho-D-glucono-1,5-lactone + H2O = 6-phospho-D-gluconate + H(+)
- Gnd, 6-phosphogluconate dehydrogenase (COG0362; EC 1.1.1.44): APT61_RS07805 (WP_032612355.1, 468 aa)
  6-phospho-D-gluconate + NADP(+) = D-ribulose 5-phosphate + CO2 + NADPH
- Rpe, Ribulose-5-phosphate 3-epimerase (COG0036; EC 5.1.3.1): APT61_RS01825 (WP_032614789.1, 225 aa), APT61_RS14600 (WP_032617434.1, 225 aa)
  D-ribulose 5-phosphate = D-xylulose 5-phosphate
- RpiA, Ribose 5-phosphate isomerase A (COG0120; EC 5.3.1.6): APT61_RS04085 (WP_032613951.1, 219 aa)
  aldehydo-D-ribose 5-phosphate = D-ribulose 5-phosphate
- RpiB, Ribose 5-phosphate isomerase B (COG0698; EC 5.3.1.6): APT61_RS08335 (WP_032612023.1, 212 aa)
  aldehydo-D-ribose 5-phosphate = D-ribulose 5-phosphate
- TktA, Transketolase (COG0021; EC 2.2.1.1): APT61_RS04045 (WP_032613909.1, 663 aa), APT61_RS06260 (WP_032613022.1, 662 aa)
  D-sedoheptulose 7-phosphate + D-glyceraldehyde 3-phosphate = aldehydo-D-ribose 5-phosphate + D-xylulose 5-phosphate
- TalB, Transaldolase (COG0176; EC 2.2.1.2): APT61_RS00625 (WP_032615262.1, 220 aa), APT61_RS06265 (WP_059307428.1, 316 aa), APT61_RS15570 (WP_032617204.1, 220 aa), APT61_RS19035 (WP_032616436.1, 317 aa)
  D-sedoheptulose 7-phosphate + D-glyceraldehyde 3-phosphate = D-erythrose 4-phosphate + beta-D-fructose 6-phosphate
